Cell wall organisation > pectin > rhamnogalacturonan I > biosynthesis
Vanilla planifolia, MapMan bin assignment (PLAZA 5.0)

Identifier: 21.3.2.1
Parent bin: Cell wall organisation > pectin > rhamnogalacturonan I
Child terms with annotated genes: Cell wall organisation > pectin > rhamnogalacturonan I > biosynthesis > rhamnosyltransferase (5); Cell wall organisation > pectin > rhamnogalacturonan I > biosynthesis > 1,5-alpha-arabinosyltransferase (1); Cell wall organisation > pectin > rhamnogalacturonan I > biosynthesis > beta-1,4-galactosyltransferase (3)

Cell wall organisation > pectin > rhamnogalacturonan I > biosynthesis > rhamnosyltransferase (5):
HPP92_000782, HPP92_015552, HPP92_016842, HPP92_017964, HPP92_026807

Cell wall organisation > pectin > rhamnogalacturonan I > biosynthesis > 1,5-alpha-arabinosyltransferase (1):
- HPP92_026360

Cell wall organisation > pectin > rhamnogalacturonan I > biosynthesis > beta-1,4-galactosyltransferase (3):
- HPP92_023792
- HPP92_010217
- HPP92_003844
